Organism: Punica granatum
Source: MapMan bin assignment (PLAZA 5.0)

Genes assigned to this bin (4):
PGR083G2434, PGR004G1177, PGR042G1684, PGR119G1565

MapMan bin: Redox homeostasis > enzymatic reactive oxygen scavenging > superoxide dismutase activities > copper/zinc superoxide dismutase (CSD)
Identifier: 10.2.1.3
Parent bin: Redox homeostasis > enzymatic reactive oxygen scavenging > superoxide dismutase activities
